Organism: Rattus norvegicus (translated from human by orthology)
Evidence: text mining, prediction, high-throughput screens or automatic expansion of pathway diagrams; not curated as such by hand

Text-mined or predicted regulation:
- Nfe2l2 (Nuclear factor erythroid 2-related factor 2) regulates transcription of [this gene product] [PAZAR, DoRothEA confidence D; PMID 16217041]
- Transcription factors without a cited paper, each regulates transcription of [this gene product]: A6JL80, A6KC47, Ets1, Fos, Foxa1, Hnf4a, Mitf, Tfap2c [PAZAR, DoRothEA confidence D]; A6JNT8, Bclaf1, Jund, Maff, Sin3a, Tal1, Tbp [ENCODE-proximal]; Ep300 [ENCODE-distal]; Etv4, Pax6, Six5, Usf2 [ReMap, DoRothEA confidence D]; Rxra [IntAct, DoRothEA confidence D]; Spi1 [ARACNe-GTEx, ENCODE-proximal, IntAct, DoRothEA confidence D]

Target: A0A8I5ZUC1
Identifier: A0A8I5ZUC1